A KEGG organism pathway
Organism: Streptomonospora nanhaiensis (Prokaryotes > Bacteria > Actinomycetota > Streptomonospora)
Genes are placed on KEGG's reference pathway by orthology. The organism may not use every step.

Interactions and regulation (reference wiring, genes placed by orthology):
  Key: -> activation, -| inhibition, => induced expression, =| repressed expression, --- binding, -+- dissociation, ..> indirect effect, -/- lost interaction, ... state change.
  OUQ99_05420 [nagZ]/OUQ99_23900 [nagZ] -| OUQ99_02515 [blaI] (indirect effect)
  OUQ99_25085 [oxa] -| beta-Lactam antibiotics
  beta-Lactam antibiotics -| mrdA; OUQ99_22735 [ftsI]
  beta-Lactam antibiotics -> OUQ99_02520 [blaR1]
  OUQ99_02520 [blaR1] -| OUQ99_02515 [blaI]

Genes:
  OUQ99_05420: glycoside hydrolase family 3 C-terminal domain-containing protein [K01207; EC 3.2.1.52]
  OUQ99_23900: glycoside hydrolase family 3 protein [K01207; EC 3.2.1.52]
  OUQ99_02520: M56 family metallopeptidase [K02172]
  OUQ99_02515: BlaI/MecI/CopY family transcriptional regulator [K02171]
  OUQ99_01725: class
  bla (OUQ99_05915): class
  bla (OUQ99_12145): class
  OUQ99_15855: class
  mrdA (OUQ99_06920): penicillin-binding protein 2 [K05515; EC 3.4.16.4]
  OUQ99_22735: penicillin-binding protein 2 [K03587; EC 3.4.16.4]
  OUQ99_25085: penicillin-binding transpeptidase domain-containing protein [K17838; EC 3.5.2.6]
  [EC:3.5.2.6]

Name of this pathway: beta-Lactam resistance - Streptomonospora nanhaiensis
KEGG pathway snah01501
Class: Human Diseases > Drug resistance: antimicrobial

Modules complete in this genome:
  beta-Lactam resistance, Bla system (M00627)
